EMBL GEMs Fodinicurvata sediminis DSM 21159: Glutamate metabolism
Organism: Fodinicurvata sediminis DSM 21159
3 reactions and 6 genes.
The model file names no subsystems; reactions are grouped by the subsystem or pathway that their identifiers have in BiGG, VMH, KEGG or MetaCyc, so a group may be only a fragment of its pathway.

1. Glutamine synthetase, EC 6.3.1.2
   ATP + L-Glutamate + Ammonium => ADP + L-Glutamine + H+ + Phosphate  (cytosol)
   Genes: WP_022727152.1 or WP_022728336.1 or WP_022729404.1

2. Glutamate synthase (NADPH), EC 1.4.1.13
   2-Oxoglutarate + L-Glutamine + H+ + NADPH => 2 L-Glutamate + NADP+  (cytosol)
   Genes: WP_022729996.1 and WP_081649882.1

3. Glutamate dehydrogenase  NAD, EC 1.4.1.4
   L-Glutamate + H2O + NAD+ => 2-Oxoglutarate + H+ + NADH + Ammonium  (cytosol)
   Genes: WP_022727744.1